Organism: Rattus norvegicus (translated from human by orthology)
Evidence: text mining, prediction, high-throughput screens or automatic expansion of pathway diagrams; not curated as such by hand

Text-mined or predicted regulation:
Transcription factors without a cited paper, each regulates transcription of [this gene product]: A0A8I5ZMQ8, Egr1, Ets1, Fos, Foxa1, Foxp1, Gata2, Hnf4a, Mitf, Tfap2c [PAZAR, DoRothEA confidence D]; Bmal1, Foxk1, Mafb [ReMap, DoRothEA confidence D]; Gata3 [JASPAR, PAZAR, DoRothEA confidence C]

Target: A6IDX0
Identifier: A6IDX0